FoF1-type ATP synthase in Neisseria meningitidis MC58

Genome GCF_000008805.1 (Betaproteobacteria); 8 of 12 orthologous groups present.

- AtpA, FoF1-type ATP synthase, alpha subunit (COG0056; EC 7.1.2.2): NMB_RS10065 (WP_002225830.1, 515 aa)
  ATP + H2O + 4 H(+)(in) = ADP + phosphate + 5 H(+)(out)
- AtpD, FoF1-type ATP synthase, beta subunit (COG0055; EC 7.1.2.2): NMB_RS10055 (WP_002219871.1, 465 aa)
  ATP + H2O + 4 H(+)(in) = ADP + phosphate + 5 H(+)(out)
- AtpG, FoF1-type ATP synthase, gamma subunit (COG0224; EC 7.1.2.2): NMB_RS10060 (WP_002225829.1, 291 aa)
  ATP + H2O + 4 H(+)(in) = ADP + phosphate + 5 H(+)(out)
- AtpH, FoF1-type ATP synthase, delta subunit (COG0712; EC 7.1.2.2): NMB_RS10070 (WP_002225831.1, 177 aa)
  ATP + H2O + 4 H(+)(in) = ADP + phosphate + 5 H(+)(out)
- AtpC, FoF1-type ATP synthase, epsilon subunit (COG0355; EC 7.1.2.2): NMB_RS10050 (WP_002225828.1, 140 aa)
  ATP + H2O + 4 H(+)(in) = ADP + phosphate + 5 H(+)(out)
- AtpB, FoF1-type ATP synthase, membrane subunit a (COG0356; EC 7.1.2.2): NMB_RS10085 (WP_002214802.1, 288 aa)
  ATP + H2O + 4 H(+)(in) = ADP + phosphate + 5 H(+)(out)
- AtpF, FoF1-type ATP synthase, membrane subunit b or b' (COG0711; EC 7.1.2.2): NMB_RS10075 (WP_002214796.1, 156 aa)
  ATP + H2O + 4 H(+)(in) = ADP + phosphate + 5 H(+)(out)
- AtpI, FoF1-type ATP synthase accessory protein AtpI (COG3312; EC 7.1.2.2): NMB_RS10090 (WP_002214803.1, 117 aa)
  ATP + H2O + 4 H(+)(in) = ADP + phosphate + 5 H(+)(out)
Not found in this genome: AtpE (COG0636), AtpZ (COG5336), Atp1 (COG5756), AtpR (COG5757)
